Organism: Sequoiadendron giganteum
Source: MapMan bin assignment (PLAZA 5.0)

Genes assigned to this bin (1):
- SEGI_02322

MapMan bin: Photosynthesis > photophosphorylation > chlororespiration > NADH dehydrogenase-like (NDH) complex > subcomplex A > component NdhO
Identifier: 1.1.8.1.2.8
Parent bin: Photosynthesis > photophosphorylation > chlororespiration > NADH dehydrogenase-like (NDH) complex > subcomplex A
